Organism: Arabidopsis thaliana
Source: MapMan bin assignment (Mercator4 X4, Ensembl Plants 39)

Genes assigned to this bin (1):
- AT5G67510 (Translation protein SH3-like family protein)

MapMan bin: Protein biosynthesis > cytosolic ribosome > large subunit (LSU) > LSU proteome component > RPL26 component
Identifier: 17.1.1.1.26
Parent bin: Protein biosynthesis > cytosolic ribosome > large subunit (LSU) > LSU proteome component
